A KEGG organism pathway
Organism: Campylobacter porcelli (Prokaryotes > Bacteria > Campylobacterota > Campylobacter)
Projected from a reference pathway through KEGG orthologs, so not all of it need apply to this organism.

[Reactions]
- Succinate + Quinone => Fumarate + Hydroquinone. Quinone + Succinate <=> Hydroquinone + Fumarate (R02164, EC 1.3.5.1). Catalysed by succinate dehydrogenase flavoprotein subunit: frdA (CSUIS_1150); succinate dehydrogenase iron-sulfur subunit: frdB (CSUIS_1151); succinate dehydrogenase subunit C: frdC (CSUIS_1149).
- Ubiquinone + NADH + H+ => Ubiquinol + NAD+. Ubiquinone + NADH + H+ + 4 H+ <=> Ubiquinol + NAD+ + 4 H+ (R11945, EC 7.1.1.2). Catalysed by NADH-quinone oxidoreductase subunit A: nuoA (CSUIS_0038); NADH-quinone oxidoreductase subunit B: nuoB (CSUIS_0039); NADH-quinone oxidoreductase subunit E: nuoE (CSUIS_0041); NADH-quinone oxidoreductase subunit F: nuoF (CSUIS_0042), CSUIS_0067; NADH-quinone oxidoreductase subunit G: nuoG (CSUIS_0043); NADH-quinone oxidoreductase subunit H: nuoH (CSUIS_0044); NADH-quinone oxidoreductase subunit I: nuoI (CSUIS_0045); NADH-quinone oxidoreductase subunit J: nuoJ (CSUIS_0046); NADH-quinone oxidoreductase subunit K: nuoK (CSUIS_0047); NADH-quinone oxidoreductase subunit L: nuoL (CSUIS_0048); NADH-quinone oxidoreductase subunit M: nuoM (CSUIS_0049); NADH-quinone oxidoreductase subunit N: nuoN (CSUIS_0050); NADH-quinone oxidoreductase subunit C/D: nuoCD (CSUIS_0040).

[Other genes on the map]
- ccoN (CSUIS_0411): cytochrome c oxidase cbb3-type subunit I [K00404; EC 7.1.1.9]
- ccoO (CSUIS_0412): cytochrome c oxidase cbb3-type subunit II [K00405]
- ccoP (CSUIS_0414): cytochrome c oxidase cbb3-type subunit III [K00406]
- ccoQ (CSUIS_0413): cytochrome c oxidase cbb3-type subunit IV [K00407]
- petA (CSUIS_0211): ubiquinol-cytochrome c reductase iron-sulfur subunit [K00411; EC 7.1.1.8]
- petB (CSUIS_0212): ubiquinol-cytochrome c reductase cytochrome b subunit [K00412]
- petC (CSUIS_0213): ubiquinol-cytochrome c reductase cytochrome c1 subunit [K00413]
- ppk (CSUIS_0866): polyphosphate kinase [K00937; EC 2.7.4.1]
- ppa (CSUIS_1146): inorganic pyrophosphatase [K01507; EC 3.6.1.1]
- atpB (CSUIS_0958): F-type H+-transporting ATPase subunit a [K02108]
- atpF (CSUIS_1308): F-type H+-transporting ATPase subunit b [K02109]
- atpF' (CSUIS_1309): F-type H+-transporting ATPase subunit b [K02109]
- atpE (CSUIS_1200): F-type H+-transporting ATPase subunit c [K02110]
- atpA (CSUIS_1306): F-type H+/Na+-transporting ATPase subunit alpha [K02111; EC 7.1.2.2, 7.2.2.1]
- atpD (CSUIS_1304): F-type H+/Na+-transporting ATPase subunit beta [K02112; EC 7.1.2.2, 7.2.2.1]
- atpH (CSUIS_1307): F-type H+-transporting ATPase subunit delta [K02113]
- atpC (CSUIS_1303): F-type H+-transporting ATPase subunit epsilon [K02114]
- atpG (CSUIS_1305): F-type H+-transporting ATPase subunit gamma [K02115]
- cccA (CSUIS_1229): cytochrome c [K08738]
- ppk2 (CSUIS_1479): polyphosphate kinase [K22468; EC 2.7.4.34]

The pathway described above: Oxidative phosphorylation - Campylobacter porcelli
KEGG pathway camy00190
Class: Metabolism > Energy metabolism

[Modules complete in this genome]
- Cytochrome c oxidase, cbb3-type (M00156)
- NADH:quinone oxidoreductase, prokaryotes (M00144)
- Cytochrome bc1 complex respiratory unit (M00151)
- F-type ATPase, prokaryotes and chloroplasts (M00157)
